Organism: Oryza sativa ssp. indica
Source: MapMan bin assignment (PLAZA 5.0)

Genes assigned to this bin (3):
- OsR498G0815111500.01
- OsR498G0713487700.01
- OsR498G0409288100.01

MapMan bin: Carbohydrate metabolism > nucleotide sugar biosynthesis > UDP-L-arabinose biosynthesis > UDP-D-xylose 4-epimerase
Identifier: 3.13.7.1
Parent bin: Carbohydrate metabolism > nucleotide sugar biosynthesis > UDP-L-arabinose biosynthesis
